# Other glycan degradation - Lathyrus oleraceus (garden pea)
KEGG pathway psat00511
Organism: Lathyrus oleraceus (garden pea) (Eukaryotes > Plants > Eudicots > Pea family)
Derived from the reference map by orthology, which does not show that the pathway is active here.
Class: Metabolism > Glycan biosynthesis and metabolism

Genes
  127075699: uncharacterized protein LOC127075699 [K01190; EC 3.2.1.23]
  127087364: beta-galactosidase 17 isoform X1 [K12309; EC 3.2.1.23]
  127098104: beta-hexosaminidase 1-like [K12373; EC 3.2.1.52]
  127098105: beta-hexosaminidase 1-like isoform X1 [K12373; EC 3.2.1.52]
  127128306: beta-hexosaminidase 1 [K12373; EC 3.2.1.52]
  127135015: beta-hexosaminidase 2 [K12373; EC 3.2.1.52]
  127074710: alpha-mannosidase [K01191; EC 3.2.1.24]
  127078584: probable alpha-mannosidase At5g13980 [K01191; EC 3.2.1.24]
  127126752: alpha-mannosidase At3g26720-like [K01191; EC 3.2.1.24]
  127126753: probable alpha-mannosidase At5g13980 [K01191; EC 3.2.1.24]
  127084011: cytosolic endo-beta-N-acetylglucosaminidase 1 [K01227; EC 3.2.1.96]
  127087091: alpha-L-fucosidase 1 [K01206; EC 3.2.1.51]
  127098676: alpha-L-fucosidase 1-like [K01206; EC 3.2.1.51]
  127126019: alpha-L-fucosidase 1-like [K01206; EC 3.2.1.51]
  127091587: alpha-L-fucosidase 2 [K15923; EC 3.2.1.51]
  127086025: probable isoaspartyl peptidase/L-asparaginase 3 isoform X1 [K01444; EC 3.5.1.26]
  127097342: uncharacterized protein LOC127097342 [K17108; EC 3.2.1.45]
  127138238: uncharacterized protein LOC127138238 isoform X1 [K17108; EC 3.2.1.45]
